Organism: Parashewanella tropica MEBiC05444, genome GCF_004358445.1 (Gammaproteobacteria); 8 of 9 orthologous groups of one pathway present.

- SecA, Preprotein translocase subunit SecA (COG0653): E2H97_RS16270 (WP_133408109.1, 908 aa)
- SecB, Preprotein translocase subunit SecB (COG1952): E2H97_RS17020 (WP_121839947.1, 165 aa)
- SecE, Preprotein translocase subunit SecE (COG0690): E2H97_RS00480 (WP_133405302.1, 123 aa)
- SecG, Protein translocase subunit SecG (COG1314): E2H97_RS14915 (WP_133407868.1, 111 aa)
- SecY, Preprotein translocase subunit SecY (COG0201): E2H97_RS17730 (WP_121837963.1, 447 aa)
- Srp, Signal recognition particle GTPase Srp/Ffh (COG0541): E2H97_RS05420 (WP_133406200.1, 457 aa)
- FtsY, Signal recognition particle GTPase FtsY (COG0552): E2H97_RS18155 (WP_133408425.1, 534 aa)
- YidC, Membrane protein insertase Oxa1/YidC/SpoIIIJ (COG0706): E2H97_RS09700 (WP_133406951.1, 209 aa), E2H97_RS18725 (WP_133408524.1, 544 aa)
Not found in this genome: Oxa1 (COG1422)

Pathway or system: Sec pathway.
